Pathway: Lipoic acid metabolism - Leptopilina heterotoma
KEGG pathway lht00785
Organism: Leptopilina heterotoma (Eukaryotes > Animals > Insects > Hymenoptera)
Genes are placed on KEGG's reference pathway by orthology. The organism may not use every step.
Only part of this genome's gene assignments is listed here.
Class: Metabolism > Metabolism of cofactors and vitamins

[Pyruvate oxidation, pyruvate => acetyl-CoA (module M00307, complete in this genome)]
Step 1: Pyruvate + Thiamin diphosphate => 2-(alpha-Hydroxyethyl)thiamine diphosphate. Pyruvate + Thiamin diphosphate <=> 2-(alpha-Hydroxyethyl)thiamine diphosphate + CO2 (R00014, EC 1.2.4.1). Catalysed by pyruvate dehydrogenase E1 component subunit alpha: 122502784; pyruvate dehydrogenase E1 component subunit beta: Pdhb (122504747).
Step 2: 2-(alpha-Hydroxyethyl)thiamine diphosphate + Enzyme N6-(lipoyl)lysine <=> [Dihydrolipoyllysine-residue acetyltransferase] S-acetyldihydrolipoyllysine + Thiamin diphosphate (R03270, EC 1.2.4.1). Catalysed by pyruvate dehydrogenase E1 component subunit alpha: 122502784; pyruvate dehydrogenase E1 component subunit beta: Pdhb.
Step 3: [Dihydrolipoyllysine-residue acetyltransferase] S-acetyldihydrolipoyllysine => Acetyl-CoA + Enzyme N6-(dihydrolipoyl)lysine. Acetyl-CoA + Enzyme N6-(dihydrolipoyl)lysine <=> CoA + [Dihydrolipoyllysine-residue acetyltransferase] S-acetyldihydrolipoyllysine (R02569, EC 2.3.1.12). Catalysed by pyruvate dehydrogenase E2 component (dihydrolipoyllysine-residue acetyltransferase): muc (122508189), 122510906.
Alternative to steps 1-3: Pyruvate => Acetyl-CoA. Pyruvate + CoA + NAD+ <=> Acetyl-CoA + CO2 + NADH + H+ (R00209, EC 1.2.1.104). Catalysed by pyruvate dehydrogenase E1 component subunit alpha: 122502784; pyruvate dehydrogenase E1 component subunit beta: Pdhb; dihydrolipoyl dehydrogenase: 122497844; pyruvate dehydrogenase E2 component (dihydrolipoyllysine-residue acetyltransferase): muc, 122510906.
Step 4: Enzyme N6-(dihydrolipoyl)lysine <=> Enzyme N6-(lipoyl)lysine. Enzyme N6-(dihydrolipoyl)lysine + NAD+ <=> Enzyme N6-(lipoyl)lysine + NADH + H+ (R07618, EC 1.8.1.4). Catalysed by dihydrolipoyl dehydrogenase: 122497844.

[Glycine cleavage system (module M00621, complete in this genome)]
Step 1: Glycine + Lipoylprotein <=> [Protein]-S8-aminomethyldihydrolipoyllysine + CO2 (R03425, EC 1.4.4.2). Catalysed by glycine cleavage system P protein (glycine dehydrogenase): 122507107.
Step 2: [Protein]-S8-aminomethyldihydrolipoyllysine + Tetrahydrofolate <=> Dihydrolipoylprotein + 5,10-Methylenetetrahydrofolate + Ammonia (R04125, EC 2.1.2.10). Catalysed by glycine cleavage system T protein (aminomethyltransferase): 122502804.
Step 3: Dihydrolipoylprotein <=> Lipoylprotein. Dihydrolipoylprotein + NAD+ <=> Lipoylprotein + NADH + H+ (R03815, EC 1.8.1.4). Catalysed by dihydrolipoyl dehydrogenase: 122497844.
Step 4: From the substrate of step 2: Glycine + Tetrahydrofolate => Ammonia + 5,10-Methylenetetrahydrofolate. Glycine + Tetrahydrofolate + NAD+ <=> 5,10-Methylenetetrahydrofolate + Ammonia + CO2 + NADH + H+ (R01221, EC 1.4.1.27). Catalysed by glycine cleavage system P protein (glycine dehydrogenase): 122507107; dihydrolipoyl dehydrogenase: 122497844; glycine cleavage system T protein (aminomethyltransferase): 122502804; glycine cleavage system H protein: ppl (122498990).

[Lipoic acid biosynthesis, animals and bacteria, octanoyl-ACP => dihydrolipoyl-H => dihydrolipoyl-E2 (module M00883, complete in this genome)]
Step 1: Octanoyl-[acp] => [Glycine cleavage system H]-N6-octanoyl-L-lysine. Octanoyl-[acp] + Glycine cleavage system H <=> [Glycine cleavage system H]-N6-octanoyl-L-lysine + Acyl-carrier protein (R12428, EC 2.3.1.181). Catalysed by lipoyl(octanoyl) transferase 2: Lipt2 (122500190).
Step 2: [Glycine cleavage system H]-N6-octanoyl-L-lysine => Dihydrolipoylprotein. [Glycine cleavage system H]-N6-octanoyl-L-lysine + [Fe-S] cluster scaffold protein carrying a [4Fe-4S]2+ cluster + 2 S-Adenosyl-L-methionine + 2 Reduced [2Fe-2S] ferredoxin + 8 H+ <=> Dihydrolipoylprotein + [Fe-S] cluster scaffold protein + 2 Hydrogen sulfide + 4 Fe2+ + 2 L-Methionine + 2 5'-Deoxyadenosine + 2 Oxidized [2Fe-2S] ferredoxin (R12424, EC 2.8.1.8). Catalysed by lipoyl synthase: Las (122498917).
Step 3: Dihydrolipoylprotein => Enzyme N6-(dihydrolipoyl)lysine. Dihydrolipoylprotein + Lipoyl-carrier protein E2 <=> Glycine cleavage system H + Enzyme N6-(dihydrolipoyl)lysine (R12432, EC 2.3.1.204). Catalysed by lipoyltransferase 1: Lipt1 (122506899).

[Lipoic acid biosynthesis, plants and bacteria, octanoyl-ACP => dihydrolipoyl-E2/H (module M00881, partly present)]
Step 1: Octanoyl-[acp] => [Lipoyl-carrier protein E2]-N6-octanoyl-L-lysine. Octanoyl-[acp] + Lipoyl-carrier protein E2 <=> [Lipoyl-carrier protein E2]-N6-octanoyl-L-lysine + Acyl-carrier protein (R12427, EC 2.3.1.181). Catalysed by lipoyltransferase 1: Lipt1.
Step 2: [Lipoyl-carrier protein E2]-N6-octanoyl-L-lysine => Enzyme N6-(dihydrolipoyl)lysine. [Lipoyl-carrier protein E2]-N6-octanoyl-L-lysine + [Fe-S] cluster scaffold protein carrying a [4Fe-4S]2+ cluster + 2 S-Adenosyl-L-methionine + 2 Reduced [2Fe-2S] ferredoxin + 8 H+ <=> Enzyme N6-(dihydrolipoyl)lysine + [Fe-S] cluster scaffold protein + 2 Hydrogen sulfide + 4 Fe2+ + 2 L-Methionine + 2 5'-Deoxyadenosine + 2 Oxidized [2Fe-2S] ferredoxin (R12423, EC 2.8.1.8). Catalysed by lipoyl synthase: Las.
Step 3: From the substrate of step 1: Octanoyl-[acp] => [Glycine cleavage system H]-N6-octanoyl-L-lysine. Reaction R12428 (Lipt2), as in step 1 of module M00883.
Step 4: [Glycine cleavage system H]-N6-octanoyl-L-lysine => Dihydrolipoylprotein. Reaction R12424 (Las), as in step 2 of module M00883.

[Further reactions]
Links Enzyme N6-(dihydrolipoyl)lysine + 2-Methylpropanoyl-CoA and [Dihydrolipoyllysine-residue (2-methylpropanoyl)transferase] S-(2-methylpropanoyl)dihydrolipoyllysine. 2-Methylpropanoyl-CoA + Enzyme N6-(dihydrolipoyl)lysine <=> CoA + [Dihydrolipoyllysine-residue (2-methylpropanoyl)transferase] S-(2-methylpropanoyl)dihydrolipoyllysine (R02662, EC 2.3.1.168). Catalysed by 2-oxoisovalerate dehydrogenase E2 component (dihydrolipoyl transacylase): Dbct (122510368).
Links Enzyme N6-(dihydrolipoyl)lysine + (S)-2-Methylbutanoyl-CoA and [Dihydrolipoyllysine-residue (2-methylpropanoyl)transferase] S-(2-methylbutanoyl)dihydrolipoyllysine. (S)-2-Methylbutanoyl-CoA + Enzyme N6-(dihydrolipoyl)lysine <=> CoA + [Dihydrolipoyllysine-residue (2-methylpropanoyl)transferase] S-(2-methylbutanoyl)dihydrolipoyllysine (R03174, EC 2.3.1.168). Catalysed by 2-oxoisovalerate dehydrogenase E2 component (dihydrolipoyl transacylase): Dbct.
Links Enzyme N6-(dihydrolipoyl)lysine + 3-Methylbutanoyl-CoA and [Dihydrolipoyllysine-residue (2-methylpropanoyl)transferase] S-(3-methylbutanoyl)dihydrolipoyllysine. 3-Methylbutanoyl-CoA + Enzyme N6-(dihydrolipoyl)lysine <=> CoA + [Dihydrolipoyllysine-residue (2-methylpropanoyl)transferase] S-(3-methylbutanoyl)dihydrolipoyllysine (R04097, EC 2.3.1.168). Catalysed by 2-oxoisovalerate dehydrogenase E2 component (dihydrolipoyl transacylase): Dbct.
2-Oxoglutarate + Thiamin diphosphate => 3-Carboxy-1-hydroxypropyl-ThPP. 2-Oxoglutarate + Thiamin diphosphate <=> 3-Carboxy-1-hydroxypropyl-ThPP + CO2 (R00621, EC 1.2.4.2). Catalysed by 2-oxoglutarate dehydrogenase E1 component: Nc73EF (122504925).
3-Carboxy-1-hydroxypropyl-ThPP + Enzyme N6-(lipoyl)lysine <=> [Dihydrolipoyllysine-residue succinyltransferase] S-succinyldihydrolipoyllysine + Thiamin diphosphate (R03316, EC 1.2.4.2). Catalysed by 2-oxoglutarate dehydrogenase E1 component: Nc73EF.
Links Thiamin diphosphate + 3-Methyl-2-oxobutanoic acid and 2-Methyl-1-hydroxypropyl-ThPP. 3-Methyl-2-oxobutanoic acid + Thiamin diphosphate <=> 2-Methyl-1-hydroxypropyl-ThPP + CO2 (R07599, EC 1.2.4.4). Catalysed by 2-oxoisovalerate dehydrogenase E1 component subunit alpha: BckdhA (122508608); 2-oxoisovalerate dehydrogenase E1 component subunit beta: BckdhB (122498069).
Links 2-Methyl-1-hydroxypropyl-ThPP + Enzyme N6-(lipoyl)lysine and Thiamin diphosphate + [Dihydrolipoyllysine-residue (2-methylpropanoyl)transferase] S-(2-methylpropanoyl)dihydrolipoyllysine. 2-Methyl-1-hydroxypropyl-ThPP + Enzyme N6-(lipoyl)lysine <=> [Dihydrolipoyllysine-residue (2-methylpropanoyl)transferase] S-(2-methylpropanoyl)dihydrolipoyllysine + Thiamin diphosphate (R07600, EC 1.2.4.4). Catalysed by 2-oxoisovalerate dehydrogenase E1 component subunit alpha: BckdhA; 2-oxoisovalerate dehydrogenase E1 component subunit beta: BckdhB.
Links Thiamin diphosphate + 4-Methyl-2-oxopentanoate and 3-Methyl-1-hydroxybutyl-ThPP. 4-Methyl-2-oxopentanoate + Thiamin diphosphate <=> 3-Methyl-1-hydroxybutyl-ThPP + CO2 (R07601, EC 1.2.4.4). Catalysed by 2-oxoisovalerate dehydrogenase E1 component subunit alpha: BckdhA; 2-oxoisovalerate dehydrogenase E1 component subunit beta: BckdhB.
Links 3-Methyl-1-hydroxybutyl-ThPP + Enzyme N6-(lipoyl)lysine and Thiamin diphosphate + [Dihydrolipoyllysine-residue (2-methylpropanoyl)transferase] S-(3-methylbutanoyl)dihydrolipoyllysine. 3-Methyl-1-hydroxybutyl-ThPP + Enzyme N6-(lipoyl)lysine <=> [Dihydrolipoyllysine-residue (2-methylpropanoyl)transferase] S-(3-methylbutanoyl)dihydrolipoyllysine + Thiamin diphosphate (R07602, EC 1.2.4.4). Catalysed by 2-oxoisovalerate dehydrogenase E1 component subunit alpha: BckdhA; 2-oxoisovalerate dehydrogenase E1 component subunit beta: BckdhB.
Links Thiamin diphosphate + (S)-3-Methyl-2-oxopentanoic acid and 2-Methyl-1-hydroxybutyl-ThPP. (S)-3-Methyl-2-oxopentanoic acid + Thiamin diphosphate <=> 2-Methyl-1-hydroxybutyl-ThPP + CO2 (R07603, EC 1.2.4.4). Catalysed by 2-oxoisovalerate dehydrogenase E1 component subunit alpha: BckdhA; 2-oxoisovalerate dehydrogenase E1 component subunit beta: BckdhB.
Links 2-Methyl-1-hydroxybutyl-ThPP + Enzyme N6-(lipoyl)lysine and Thiamin diphosphate + [Dihydrolipoyllysine-residue (2-methylpropanoyl)transferase] S-(2-methylbutanoyl)dihydrolipoyllysine. 2-Methyl-1-hydroxybutyl-ThPP + Enzyme N6-(lipoyl)lysine <=> [Dihydrolipoyllysine-residue (2-methylpropanoyl)transferase] S-(2-methylbutanoyl)dihydrolipoyllysine + Thiamin diphosphate (R07604, EC 1.2.4.4). Catalysed by 2-oxoisovalerate dehydrogenase E1 component subunit alpha: BckdhA; 2-oxoisovalerate dehydrogenase E1 component subunit beta: BckdhB.
Thiamin diphosphate + 2-Oxoadipate => 4-Carboxy-1-hydroxybutyryl-ThPP. 2-Oxoadipate + Thiamin diphosphate <=> 4-Carboxy-1-hydroxybutyryl-ThPP + CO2 (R13166, EC 1.2.4.-). Catalysed by 2-oxoadipate dehydrogenase E1 component: 122510130.
4-Carboxy-1-hydroxybutyryl-ThPP + Enzyme N6-(lipoyl)lysine <=> [Dihydrolipoyllysine-residue succinyltransferase] S-glutaryldihydrolipoyllysine + Thiamin diphosphate (R13167, EC 1.2.4.-). Catalysed by 2-oxoadipate dehydrogenase E1 component: 122510130.
[Dihydrolipoyllysine-residue succinyltransferase] S-glutaryldihydrolipoyllysine => Enzyme N6-(dihydrolipoyl)lysine + Glutaryl-CoA. Glutaryl-CoA + Enzyme N6-(dihydrolipoyl)lysine <=> CoA + [Dihydrolipoyllysine-residue succinyltransferase] S-glutaryldihydrolipoyllysine (R02571, EC 2.3.1.61). Catalysed by 2-oxoglutarate dehydrogenase E2 component (dihydrolipoamide succinyltransferase): 122498443.
[Dihydrolipoyllysine-residue succinyltransferase] S-succinyldihydrolipoyllysine => Succinyl-CoA + Enzyme N6-(dihydrolipoyl)lysine. Succinyl-CoA + Enzyme N6-(dihydrolipoyl)lysine <=> CoA + [Dihydrolipoyllysine-residue succinyltransferase] S-succinyldihydrolipoyllysine (R02570, EC 2.3.1.61). Catalysed by 2-oxoglutarate dehydrogenase E2 component (dihydrolipoamide succinyltransferase): 122498443.
Lipoyl-AMP => Enzyme N6-(lipoyl)lysine. Lipoyl-AMP + Lipoyl-carrier protein E2 <=> Enzyme N6-(lipoyl)lysine + AMP (R12450). Catalysed by lipoyltransferase 1: Lipt1.

[Modules complete in this genome]
Glycine cleavage system (M00621)
Pyruvate oxidation, pyruvate => acetyl-CoA (M00307)
Lipoic acid biosynthesis, eukaryotes, octanoyl-ACP => dihydrolipoyl-H (M00882)
Lipoic acid biosynthesis, animals and bacteria, octanoyl-ACP => dihydrolipoyl-H => dihydrolipoyl-E2 (M00883)
